# snap_masked-scaffold11766-abinit-gene-0.8 targets

Organism: Eragrostis tef
Source: PlantRegMap
Method: promoter motif matches that lie in conserved elements or pass the FunTFBS conservation filter

Targets with a functional binding site (FunTFBS) (47):
snap_masked-scaffold781-abinit-gene-4.17 maker-scaffold585-augustus-gene-1.48 maker-scaffold2042-snap-gene-2.46 maker-scaffold4194-augustus-gene-4.10 maker-scaffold10479-snap-gene-0.5 snap_masked-scaffold787-abinit-gene-0.27 snap_masked-scaffold12539-abinit-gene-0.9 augustus_masked-scaffold7880-abinit-gene-1.2 maker-scaffold4897-snap-gene-0.30 maker-scaffold7427-augustus-gene-0.44 maker-scaffold1346-augustus-gene-3.35 maker-scaffold7595-snap-gene-0.26 maker-scaffold3293-snap-gene-0.57 maker-scaffold3004-augustus-gene-1.28 snap_masked-scaffold2910-abinit-gene-3.9 maker-scaffold7686-augustus-gene-1.48 maker-scaffold7613-augustus-gene-0.38 maker-scaffold214-snap-gene-0.40 maker-scaffold6707-augustus-gene-0.19 maker-scaffold10559-snap-gene-0.36 snap_masked-scaffold13247-abinit-gene-0.3 snap_masked-scaffold553-abinit-gene-4.22 maker-scaffold4685-snap-gene-0.47 maker-scaffold2053-snap-gene-0.37 maker-scaffold1750-snap-gene-0.46
maker-scaffold2079-snap-gene-1.33 maker-scaffold4264-augustus-gene-0.27 maker-scaffold1093-snap-gene-1.7 snap_masked-scaffold3009-abinit-gene-0.14 maker-scaffold6101-augustus-gene-0.16 maker-scaffold6549-augustus-gene-0.38 maker-scaffold8262-snap-gene-0.37 snap_masked-scaffold2435-abinit-gene-1.19 maker-scaffold4555-augustus-gene-0.30 snap_masked-scaffold1783-abinit-gene-1.13 maker-scaffold3133-snap-gene-0.21 maker-scaffold2071-augustus-gene-2.30 maker-scaffold1155-augustus-gene-0.22 maker-scaffold1240-augustus-gene-1.39 maker-scaffold11078-augustus-gene-0.25 augustus_masked-scaffold7349-abinit-gene-0.0 maker-scaffold1687-snap-gene-1.21 maker-scaffold441-augustus-gene-2.34 maker-scaffold97-augustus-gene-0.21 maker-scaffold5315-augustus-gene-2.13 snap_masked-scaffold2261-abinit-gene-0.22 maker-scaffold5255-snap-gene-0.11

Targets with a motif in a conserved element (175):
augustus_masked-scaffold1152-abinit-gene-0.1, augustus_masked-scaffold1236-abinit-gene-0.8, augustus_masked-scaffold1355-abinit-gene-0.7, augustus_masked-scaffold1486-abinit-gene-0.0, augustus_masked-scaffold21-abinit-gene-3.6, augustus_masked-scaffold2299-abinit-gene-0.2, augustus_masked-scaffold252-abinit-gene-0.4, augustus_masked-scaffold2636-abinit-gene-0.8, augustus_masked-scaffold3265-abinit-gene-0.1, augustus_masked-scaffold343-abinit-gene-1.4, augustus_masked-scaffold3867-abinit-gene-0.3, augustus_masked-scaffold4434-abinit-gene-0.2, augustus_masked-scaffold4797-abinit-gene-1.2, augustus_masked-scaffold481-abinit-gene-0.11, augustus_masked-scaffold590-abinit-gene-0.8, augustus_masked-scaffold6774-abinit-gene-1.1, augustus_masked-scaffold682-abinit-gene-0.2, augustus_masked-scaffold683-abinit-gene-0.11, augustus_masked-scaffold6831-abinit-gene-0.2, augustus_masked-scaffold7431-abinit-gene-0.3, augustus_masked-scaffold7689-abinit-gene-0.4, augustus_masked-scaffold804-abinit-gene-0.4, augustus_masked-scaffold9286-abinit-gene-0.4, maker-scaffold1004-augustus-gene-0.41, maker-scaffold1012-snap-gene-1.17,
maker-scaffold10318-augustus-gene-0.21, maker-scaffold1039-augustus-gene-1.49, maker-scaffold10422-augustus-gene-0.28, maker-scaffold1044-snap-gene-1.53, maker-scaffold10444-snap-gene-0.28, maker-scaffold1056-snap-gene-0.48, maker-scaffold10630-snap-gene-0.41, maker-scaffold10818-snap-gene-0.39, maker-scaffold1091-augustus-gene-0.42, maker-scaffold1109-snap-gene-0.39, maker-scaffold11270-augustus-gene-0.32, maker-scaffold1155-augustus-gene-0.24, maker-scaffold1171-snap-gene-0.24, maker-scaffold11737-augustus-gene-0.10, maker-scaffold1180-augustus-gene-0.44, maker-scaffold1191-snap-gene-0.50, maker-scaffold1197-snap-gene-1.49, maker-scaffold137-snap-gene-0.37, maker-scaffold1441-snap-gene-0.36, maker-scaffold147-augustus-gene-0.32, maker-scaffold15874-augustus-gene-0.14, maker-scaffold16893-augustus-gene-0.7, maker-scaffold1697-augustus-gene-1.35, maker-scaffold1757-augustus-gene-1.44, maker-scaffold1808-augustus-gene-1.29,
maker-scaffold18829-snap-gene-0.4, maker-scaffold1898-augustus-gene-0.42, maker-scaffold190-augustus-gene-3.16, maker-scaffold1902-augustus-gene-0.33, maker-scaffold1974-augustus-gene-0.12, maker-scaffold2-augustus-gene-1.22, maker-scaffold202-snap-gene-2.41, maker-scaffold2056-snap-gene-0.43, maker-scaffold2093-augustus-gene-1.19, maker-scaffold2117-snap-gene-1.29, maker-scaffold2130-snap-gene-2.30, maker-scaffold2155-snap-gene-0.24, maker-scaffold2165-augustus-gene-1.33, maker-scaffold2168-snap-gene-0.58, maker-scaffold2197-augustus-gene-1.40, maker-scaffold2224-snap-gene-0.39, maker-scaffold2242-snap-gene-0.35, maker-scaffold2302-augustus-gene-1.16, maker-scaffold2312-snap-gene-0.32, maker-scaffold235-augustus-gene-0.34, maker-scaffold2380-snap-gene-2.41, maker-scaffold2390-augustus-gene-0.17, maker-scaffold2397-snap-gene-1.40, maker-scaffold2540-augustus-gene-0.34, maker-scaffold257-augustus-gene-1.20,
maker-scaffold2640-snap-gene-0.52, maker-scaffold2659-augustus-gene-0.29, maker-scaffold2707-snap-gene-0.32, maker-scaffold271-augustus-gene-0.27, maker-scaffold271-augustus-gene-0.34, maker-scaffold2754-snap-gene-0.43, maker-scaffold2777-snap-gene-1.55, maker-scaffold2781-augustus-gene-0.14, maker-scaffold2906-augustus-gene-1.34, maker-scaffold2923-snap-gene-0.31, maker-scaffold2975-augustus-gene-3.34, maker-scaffold3004-augustus-gene-0.36, maker-scaffold3010-snap-gene-0.34, maker-scaffold3081-augustus-gene-0.27, maker-scaffold3167-snap-gene-1.64, maker-scaffold3213-snap-gene-0.31, maker-scaffold3217-snap-gene-0.37, maker-scaffold3230-snap-gene-0.41, maker-scaffold3272-snap-gene-0.41, maker-scaffold3352-snap-gene-0.27, maker-scaffold3465-snap-gene-0.30, maker-scaffold3522-snap-gene-0.26, maker-scaffold3542-augustus-gene-0.18, maker-scaffold3571-snap-gene-1.42, maker-scaffold3688-augustus-gene-0.33,
maker-scaffold3688-snap-gene-1.34, maker-scaffold371-augustus-gene-0.38, maker-scaffold3774-augustus-gene-1.40, maker-scaffold3949-augustus-gene-0.21, maker-scaffold401-snap-gene-1.40, maker-scaffold4033-augustus-gene-0.43, maker-scaffold404-snap-gene-2.42, maker-scaffold4152-augustus-gene-0.29, maker-scaffold4239-augustus-gene-0.18, maker-scaffold4440-snap-gene-0.31, maker-scaffold4548-augustus-gene-0.36, maker-scaffold4580-snap-gene-0.40, maker-scaffold4627-snap-gene-2.32, maker-scaffold4637-augustus-gene-0.32, maker-scaffold4640-augustus-gene-0.25, maker-scaffold4647-snap-gene-1.46, maker-scaffold467-augustus-gene-0.39, maker-scaffold4722-augustus-gene-0.27, maker-scaffold4730-augustus-gene-0.29, maker-scaffold474-snap-gene-0.41, maker-scaffold475-augustus-gene-0.11, maker-scaffold4798-snap-gene-2.55, maker-scaffold482-augustus-gene-0.32, maker-scaffold4861-augustus-gene-0.13, maker-scaffold4944-snap-gene-0.32,
maker-scaffold4959-augustus-gene-2.35, maker-scaffold5011-augustus-gene-0.9, maker-scaffold5168-snap-gene-0.4, maker-scaffold5181-augustus-gene-0.31, maker-scaffold520-snap-gene-3.34, maker-scaffold5337-augustus-gene-0.10, maker-scaffold5350-augustus-gene-1.50, maker-scaffold5350-augustus-gene-1.51, maker-scaffold553-augustus-gene-2.43, maker-scaffold5826-augustus-gene-0.12, maker-scaffold5841-snap-gene-1.56, maker-scaffold6023-snap-gene-0.46, maker-scaffold604-snap-gene-1.33, maker-scaffold6078-augustus-gene-0.18, maker-scaffold613-augustus-gene-0.27, maker-scaffold6206-augustus-gene-0.31, maker-scaffold6436-snap-gene-0.22, maker-scaffold6523-snap-gene-1.16, maker-scaffold661-augustus-gene-0.24, maker-scaffold6812-snap-gene-1.39, maker-scaffold688-augustus-gene-0.23, maker-scaffold69-snap-gene-0.36, maker-scaffold740-snap-gene-1.35, maker-scaffold7613-snap-gene-0.49, maker-scaffold774-snap-gene-1.32,
maker-scaffold774-snap-gene-1.34, maker-scaffold786-augustus-gene-0.27, maker-scaffold788-snap-gene-2.15, maker-scaffold8062-augustus-gene-0.38, maker-scaffold8077-snap-gene-1.49, maker-scaffold8462-snap-gene-1.34, maker-scaffold8478-snap-gene-0.43, maker-scaffold8873-augustus-gene-0.38, maker-scaffold914-snap-gene-0.49, maker-scaffold9197-augustus-gene-0.30, maker-scaffold9729-snap-gene-0.10, maker-scaffold9806-snap-gene-0.36, maker-scaffold9948-snap-gene-0.19, snap_masked-scaffold1181-abinit-gene-0.12, snap_masked-scaffold1211-abinit-gene-0.12, snap_masked-scaffold1865-abinit-gene-0.22, snap_masked-scaffold2703-abinit-gene-1.32, snap_masked-scaffold3097-abinit-gene-0.14, snap_masked-scaffold3359-abinit-gene-0.3, snap_masked-scaffold3598-abinit-gene-0.20, snap_masked-scaffold3774-abinit-gene-2.30, snap_masked-scaffold4349-abinit-gene-3.26, snap_masked-scaffold4451-abinit-gene-0.12, snap_masked-scaffold6472-abinit-gene-1.26, snap_masked-scaffold8817-abinit-gene-0.12
